Na+-translocating NADH dehydrogenase in Dokdonia 4H-3-7-5

Genome GCF_000212355.1 (Bacteroidota); 6 of 7 orthologous groups present.

- NqrA, Na+-transporting NADH:ubiquinone oxidoreductase, subunit NqrA (COG1726; EC 7.2.1.1): KRODI_RS03685 (WP_013750228.1, 448 aa)
- NqrB, Na+-transporting NADH:ubiquinone oxidoreductase, subunit NqrB (COG1805; EC 7.2.1.1): KRODI_RS03680 (WP_013750227.1, 407 aa)
- NqrC, Na+-transporting NADH:ubiquinone oxidoreductase, subunit NqrC (COG2869; EC 7.2.1.1): KRODI_RS03675 (WP_013750226.1, 248 aa)
- NqrD, Na+-transporting NADH:ubiquinone oxidoreductase, subunit NqrD (COG1347; EC 7.2.1.1): KRODI_RS03670 (WP_013750225.1, 215 aa)
- NqrE, Na+-transporting NADH:ubiquinone oxidoreductase, subunit NqrE (COG2209; EC 7.2.1.1): KRODI_RS03665 (WP_013750224.1, 243 aa)
- NqrF, Na+-transporting NADH:ubiquinone oxidoreductase, subunit NqrF (COG2871; EC 7.2.1.1): KRODI_RS03660 (WP_013750223.1, 435 aa)
Not found in this genome: NqrM (COG2991)
